Organism: Canis familiaris

Inferred computationally, by protein orthology, from the curated human pathway; names of forms and residue numbers follow that pathway's proteins.

Steps (the source gives no order):

Step 1: p38MAPK phosphorylates MSK1
Equation: RPS6KA5 + 4 ATP → 4 ADP + phospho-RPS6KA5
Takes place in: nucleoplasm
Catalyst: p-MAPK11/p-MAPK14, protein serine/threonine kinase activity (EC 2.7.11.-)
Where:
  phospho-RPS6KA5: with O-phospho-L-serine at 376, O-phospho-L-threonine at 581, O-phospho-L-serine at 360, O-phospho-L-serine at 212
  p-MAPK11/p-MAPK14 = any of phospho-MAPK11, p-T180,Y182-MAPK14
  phospho-MAPK11: with O-phospho-L-threonine at 180, O4'-phospho-L-tyrosine at 182
  p-T180,Y182-MAPK14: with O-phospho-L-threonine at 180, O4'-phospho-L-tyrosine at 182
PMID: 9687510
Leads on, in another pathway, to: MSK1 activates CREB; MSK1 activates ATF1

Step 2: ERK1/2/5 activate RSK1/2/3
Equation: 6 ATP + Ribosomal protein S6 kinase → 6 ADP + Phospho-Ribosomal protein S6 kinase
Takes place in: nucleoplasm
Catalyst: p-ERK1/2/5 dimers, protein serine/threonine kinase activity (EC 2.7.11.-)
Where:
  Ribosomal protein S6 kinase = any of RPS6KA1, RPS6KA2
  Phospho-Ribosomal protein S6 kinase = any of phospho-RPS6KA1, phospho-RPS6KA2 {O-phospho-L-serine at 218, O-phospho-L-serine at 360, O-phospho-L-serine at 377, O-phospho-L-serine at 730, O-phospho-L-threonine at 356, O-phospho-L-threonine at 570}
  phospho-RPS6KA1: with O-phospho-L-serine at 221, O-phospho-L-serine at 363, O-phospho-L-serine at 380, O-phospho-L-serine at 732, O-phospho-L-threonine at 359, O-phospho-L-threonine at 573
  p-ERK1/2/5 dimers = any of p-Y185,Y187 MAPK1 dimer, p-T202, Y204 MAPK3 dimer, p-T1218, Y220 MAPK7 dimer
  p-Y185,Y187 MAPK1 dimer = complex of 2 phospho-MAPK1
  phospho-MAPK1: with O-phospho-L-threonine at 185, O4'-phospho-L-tyrosine at 187
  p-T202, Y204 MAPK3 dimer = complex of 2 phospho-MAPK3(2-379) {O-phospho-L-threonine at 202, O4'-phospho-L-tyrosine at 204}
  p-T1218, Y220 MAPK7 dimer = complex of 2 phospho-MAPK7
  phospho-MAPK7: with O-phospho-L-threonine at 219, O4'-phospho-L-tyrosine at 221
PMID: 12832467, 16626623
Follows, from another pathway: p-T,Y MAPK dimers translocate to nucleus; ERK5 translocates to the nucleus; Phosphorylated MAPKs translocate into the nucleus
Leads on, in another pathway, to: RSK1/2/3 phosphorylates CREB at Serine 119

Step 3: ERK1/2 phosphorylates MSK1
Equation: RPS6KA5 + 4 ATP → 4 ADP + phospho-RPS6KA5
Takes place in: nucleoplasm
Catalyst: p-T,Y MAPK dimers, protein serine/threonine kinase activity (EC 2.7.11.-)
Where:
  p-T,Y MAPK dimers = any of p-T202, Y204 MAPK3 dimer, p-Y185,Y187 MAPK1 dimer
PMID: 9687510
Follows, from another pathway: p-T,Y MAPK dimers translocate to nucleus; Phosphorylated MAPKs translocate into the nucleus
Leads on, in another pathway, to: MSK1 activates CREB; MSK1 activates ATF1

Step 4: ERKs are inactivated by protein phosphatase 2A
Equation: H2O + p-ERK1/2/5 dimers → ERK1/2/5 + Pi
Takes place in: nucleoplasm
Catalyst: PP2A-ABdeltaC complex, protein serine/threonine phosphatase activity (EC 3.1.3.16)
Where:
  ERK1/2/5 = any of MAPK1 dimer, MAPK3 dimer, MAPK7 dimer
  MAPK1 dimer = complex of 2 MAPK1
  MAPK3 dimer = complex of 2 MAPK3
  MAPK7 dimer = complex of 2 MAPK7
  PP2A-ABdeltaC complex = complex of PPP2R5D, PP2A-subunit A, PP2A-catalytic subunit C
  PP2A-subunit A = any of PPP2R1A, PPP2R1B
  PP2A-catalytic subunit C = any of PPP2CA, PPP2CB
PMID: 16456541
Follows, from another pathway: p-T,Y MAPK dimers translocate to nucleus

Members (sub-pathways included) (16): DUSP3, DUSP4, DUSP6, MAPK1, MAPK11, MAPK14, MAPK3, MAPK7, PPP2CA, PPP2CB, PPP2R1A, PPP2R1B, PPP2R5D, RPS6KA1, RPS6KA2, RPS6KA5

Name of the pathway: ERK/MAPK targets
Reactome R-CFA-198753

Part of: Nuclear Events (kinase and transcription factor activation); MAPK targets/ Nuclear events mediated by MAP kinases
Sub-pathways:
- ERKs are inactivated